Pathway: Monobactam biosynthesis - Vibrio syngnathi
KEGG pathway vsy00261
Organism: Vibrio syngnathi (Prokaryotes > Bacteria > other Gammaproteobacteria > Vibrio)
Projected from a reference pathway through KEGG orthologs, so not all of it need apply to this organism.
Class: Metabolism > Biosynthesis of other secondary metabolites

Reactions
- L-Aspartate => 4-Phospho-L-aspartate. ATP + L-Aspartate <=> ADP + 4-Phospho-L-aspartate (R00480, EC 2.7.2.4). Catalysed by aspartate kinase: lysC_1 (K08M4_05210), lysC_2 (K08M4_26480), K08M4_30440; bifunctional aspartokinase / homoserine dehydrogenase 1: thrA (K08M4_24880); bifunctional aspartokinase / homoserine dehydrogenase 2: metL (K08M4_02290).
- Sulfate => Adenylyl sulfate. ATP + Sulfate <=> Diphosphate + Adenylyl sulfate (R00529, EC 2.7.7.4). Catalysed by sulfate adenylyltransferase subunit 1: cysN (K08M4_03260); sulfate adenylyltransferase subunit 2: cysD (K08M4_03250).
- Pyruvate + L-Aspartate 4-semialdehyde => (2S,4S)-4-Hydroxy-2,3,4,5-tetrahydrodipicolinate. L-Aspartate 4-semialdehyde + Pyruvate <=> (2S,4S)-4-Hydroxy-2,3,4,5-tetrahydrodipicolinate + H2O (R10147, EC 4.3.3.7). Catalysed by 4-hydroxy-tetrahydrodipicolinate synthase: dapA (K08M4_22090).
- (2S,4S)-4-Hydroxy-2,3,4,5-tetrahydrodipicolinate => 2,3,4,5-Tetrahydrodipicolinate. 2,3,4,5-Tetrahydrodipicolinate + NAD+ + H2O <=> (2S,4S)-4-Hydroxy-2,3,4,5-tetrahydrodipicolinate + NADH + H+ (R04198, EC 1.17.1.8). Catalysed by 4-hydroxy-tetrahydrodipicolinate reductase: dapB (K08M4_25100).
- (2S,4S)-4-Hydroxy-2,3,4,5-tetrahydrodipicolinate => 2,3,4,5-Tetrahydrodipicolinate. 2,3,4,5-Tetrahydrodipicolinate + NADP+ + H2O <=> (2S,4S)-4-Hydroxy-2,3,4,5-tetrahydrodipicolinate + NADPH + H+ (R04199, EC 1.17.1.8). Catalysed by 4-hydroxy-tetrahydrodipicolinate reductase: dapB.

Other genes on the map
- asd2 (K08M4_09060): Aspartate-semialdehyde dehydrogenase 2 [K00133; EC 1.2.1.11]
- asd1 (K08M4_09550): Aspartate-semialdehyde dehydrogenase 1 [K00133; EC 1.2.1.11]
